# Photosynthesis - Nostoc piscinale
KEGG pathway npz00195
Organism: Nostoc piscinale (Prokaryotes > Bacteria > Cyanobacteriota > Nostoc)
Derived from the reference map by orthology, which does not show that the pathway is active here.
Only part of this genome's gene assignments is listed here.
Class: Metabolism > Energy metabolism

[Reactions]
  Reduced plastocyanin + Oxidized ferredoxin => Oxidized plastocyanin + Reduced ferredoxin. Reduced plastocyanin + Oxidized ferredoxin + hn <=> Oxidized plastocyanin + Reduced ferredoxin (R09542, EC 1.97.1.12). Catalysed by photosystem I P700 chlorophyll a apoprotein A1: psaA (ACX27_01650); photosystem I P700 chlorophyll a apoprotein A2: psaB (ACX27_01480), psaB (ACX27_01655).

[Other genes on the map]
  ACX27_28865: ATP synthase F0F1 subunit B [K02109]
  ACX27_08185: apocytochrome f [K02634]
  ACX27_29420: cytochrome b6-f complex subunit IV [K02637]
  psbE (ACX27_22710): photosystem II cytochrome b559 subunit alpha [K02707]
  psbF (ACX27_22715): photosystem II cytochrome b559 subunit beta [K02708]
  psbH (ACX27_12610): photosystem II PsbH protein [K02709]
  psbV (ACX27_30125): photosystem II cytochrome c550 [K02720]
  psbZ (ACX27_01600): photosystem II PsbZ protein [K02724]
